Pathway: Citrate cycle (TCA cycle) - Yarrowia lipolytica
KEGG pathway yli00020
Organism: Yarrowia lipolytica (Eukaryotes > Fungi > Ascomycetes > Dipodascomycetes)
Projected from a reference pathway through KEGG orthologs, so not all of it need apply to this organism.
Class: Metabolism > Carbohydrate metabolism

[Citrate cycle (TCA cycle, Krebs cycle) (module M00009, complete in this genome)]
Step 1: Acetyl-CoA + Oxaloacetate <=> Citrate. Citrate + CoA <=> Acetyl-CoA + H2O + Oxaloacetate (R00351, EC 2.3.3.1). Catalysed by citrate synthase: YALI0E02684g, YALI0E00638g.
Step 2: Citrate <=> Isocitrate. Citrate <=> cis-Aconitate + H2O (R01325, EC 4.2.1.3). Catalysed by aconitate hydratase: YALI0D09361g. Then: Isocitrate <=> cis-Aconitate + H2O (R01900, EC 4.2.1.3). Catalysed by aconitate hydratase: YALI0D09361g. Alternatively: Citrate <=> Isocitrate (R01324, EC 4.2.1.3). Catalysed by aconitate hydratase: YALI0D09361g.
Step 3: Isocitrate => 2-Oxoglutarate. Isocitrate + NADP+ <=> Oxalosuccinate + NADPH + H+ (R01899, EC 1.1.1.42). Catalysed by isocitrate dehydrogenase: YALI0F04095g. Then: Oxalosuccinate <=> 2-Oxoglutarate + CO2 (R00268, EC 1.1.1.42). Catalysed by isocitrate dehydrogenase: YALI0F04095g. Alternatively: Isocitrate + NADP+ <=> 2-Oxoglutarate + CO2 + NADPH + H+ (R00267, EC 1.1.1.42). Catalysed by isocitrate dehydrogenase: YALI0F04095g. Alternatively: Isocitrate + NAD+ <=> 2-Oxoglutarate + CO2 + NADH + H+ (R00709, EC 1.1.1.41). Catalysed by isocitrate dehydrogenase (NAD+): YALI0D06303g, YALI0E05137g.
Step 4: 2-Oxoglutarate + Enzyme N6-(lipoyl)lysine => [Dihydrolipoyllysine-residue succinyltransferase] S-succinyldihydrolipoyllysine. 2-Oxoglutarate + Thiamin diphosphate <=> 3-Carboxy-1-hydroxypropyl-ThPP + CO2 (R00621, EC 1.2.4.2). Catalysed by 2-oxoglutarate dehydrogenase E1 component: YALI0E33517g. Then: 3-Carboxy-1-hydroxypropyl-ThPP + Enzyme N6-(lipoyl)lysine <=> [Dihydrolipoyllysine-residue succinyltransferase] S-succinyldihydrolipoyllysine + Thiamin diphosphate (R03316, EC 1.2.4.2). Catalysed by 2-oxoglutarate dehydrogenase E1 component: YALI0E33517g. Alternatively: 2-Oxoglutarate + Enzyme N6-(lipoyl)lysine <=> [Dihydrolipoyllysine-residue succinyltransferase] S-succinyldihydrolipoyllysine + CO2 (R01700, EC 1.2.4.2). Catalysed by 2-oxoglutarate dehydrogenase E1 component: YALI0E33517g.
Step 5: [Dihydrolipoyllysine-residue succinyltransferase] S-succinyldihydrolipoyllysine <=> Succinyl-CoA + Enzyme N6-(dihydrolipoyl)lysine. Succinyl-CoA + Enzyme N6-(dihydrolipoyl)lysine <=> CoA + [Dihydrolipoyllysine-residue succinyltransferase] S-succinyldihydrolipoyllysine (R02570, EC 2.3.1.61). Catalysed by 2-oxoglutarate dehydrogenase E2 component (dihydrolipoamide succinyltransferase): YALI0E16929g.
Step 6: Enzyme N6-(dihydrolipoyl)lysine <=> Enzyme N6-(lipoyl)lysine. Enzyme N6-(dihydrolipoyl)lysine + NAD+ <=> Enzyme N6-(lipoyl)lysine + NADH + H+ (R07618, EC 1.8.1.4). Catalysed by dihydrolipoyl dehydrogenase: YALI0D20768g.
Step 7: Succinyl-CoA <=> Succinate. GTP + Succinate + CoA <=> GDP + Orthophosphate + Succinyl-CoA (R00432, EC 6.2.1.4). Catalysed by succinyl-CoA synthetase alpha subunit: YALI0E24013g; succinyl-CoA synthetase beta subunit: YALI0D04741g. Alternatively: ITP + Succinate + CoA <=> IDP + Orthophosphate + Succinyl-CoA (R00727, EC 6.2.1.4). Catalysed by succinyl-CoA synthetase alpha subunit: YALI0E24013g; succinyl-CoA synthetase beta subunit: YALI0D04741g.
Step 8: Succinate <=> Fumarate. Quinone + Succinate <=> Hydroquinone + Fumarate (R02164, EC 1.3.5.1). Catalysed by succinate dehydrogenase (ubiquinone) flavoprotein subunit: YALI0D11374g; succinate dehydrogenase (ubiquinone) iron-sulfur subunit: YALI0D23397g; succinate dehydrogenase (ubiquinone) cytochrome b560 subunit: YALI0E29667g; succinate dehydrogenase (ubiquinone) membrane anchor subunit: YALI0A14784g.
Step 9: Fumarate <=> (S)-Malate. (S)-Malate <=> Fumarate + H2O (R01082, EC 4.2.1.2). Catalysed by fumarate hydratase, class II: YALI0C06776g.
Step 10: (S)-Malate <=> Oxaloacetate. (S)-Malate + NAD+ <=> Oxaloacetate + NADH + H+ (R00342, EC 1.1.1.37). Catalysed by malate dehydrogenase: YALI0D16753g, YALI0E14190g.

[Pyruvate oxidation, pyruvate => acetyl-CoA (module M00307, complete in this genome)]
Step 1: Pyruvate + Thiamin diphosphate => 2-(alpha-Hydroxyethyl)thiamine diphosphate. Pyruvate + Thiamin diphosphate <=> 2-(alpha-Hydroxyethyl)thiamine diphosphate + CO2 (R00014, EC 1.2.4.1). Catalysed by pyruvate dehydrogenase E1 component subunit alpha: YALI0F20702g; pyruvate dehydrogenase E1 component subunit beta: YALI0E27005g.
Step 2: 2-(alpha-Hydroxyethyl)thiamine diphosphate + Enzyme N6-(lipoyl)lysine <=> [Dihydrolipoyllysine-residue acetyltransferase] S-acetyldihydrolipoyllysine + Thiamin diphosphate (R03270, EC 1.2.4.1). Catalysed by pyruvate dehydrogenase E1 component subunit alpha: YALI0F20702g; pyruvate dehydrogenase E1 component subunit beta: YALI0E27005g.
Step 3: [Dihydrolipoyllysine-residue acetyltransferase] S-acetyldihydrolipoyllysine <=> Acetyl-CoA + Enzyme N6-(dihydrolipoyl)lysine. Acetyl-CoA + Enzyme N6-(dihydrolipoyl)lysine <=> CoA + [Dihydrolipoyllysine-residue acetyltransferase] S-acetyldihydrolipoyllysine (R02569, EC 2.3.1.12). Catalysed by pyruvate dehydrogenase E2 component (dihydrolipoyllysine-residue acetyltransferase): YALI0D23683g.
Alternative to steps 1-3: Pyruvate => Acetyl-CoA. Pyruvate + CoA + NAD+ <=> Acetyl-CoA + CO2 + NADH + H+ (R00209, EC 1.2.1.104). Catalysed by pyruvate dehydrogenase E1 component subunit alpha: YALI0F20702g; pyruvate dehydrogenase E1 component subunit beta: YALI0E27005g; dihydrolipoyl dehydrogenase: YALI0D20768g; pyruvate dehydrogenase E2 component (dihydrolipoyllysine-residue acetyltransferase): YALI0D23683g.
Step 4: Enzyme N6-(dihydrolipoyl)lysine <=> Enzyme N6-(lipoyl)lysine. Reaction R07618 (YALI0D20768g), as in step 6 of module M00009.

[Further reactions]
Acetyl-CoA + Oxaloacetate <=> Citrate. ATP + Citrate + CoA <=> ADP + Orthophosphate + Acetyl-CoA + Oxaloacetate (R00352, EC 2.3.3.8). Catalysed by ATP citrate (pro-S)-lyase: YALI0E34793g, YALI0D24431g.
Oxaloacetate => Phosphoenolpyruvate. ATP + Oxaloacetate <=> ADP + Phosphoenolpyruvate + CO2 (R00341, EC 4.1.1.49). Catalysed by phosphoenolpyruvate carboxykinase (ATP): YALI0C16995g.
Pyruvate => Oxaloacetate. ATP + Pyruvate + HCO3- <=> ADP + Orthophosphate + Oxaloacetate (R00344, EC 6.4.1.1). Catalysed by pyruvate carboxylase: YALI0C24101g.

[Modules complete in this genome]
Citrate cycle, first carbon oxidation, oxaloacetate => 2-oxoglutarate (M00010)
Citrate cycle, second carbon oxidation, 2-oxoglutarate => oxaloacetate (M00011)
Gluconeogenesis, oxaloacetate => fructose-6P (M00003)
Citrate cycle (TCA cycle, Krebs cycle) (M00009)
Pyruvate oxidation, pyruvate => acetyl-CoA (M00307)
